Styrene degradation - Blastococcus montanus
KEGG pathway bmon00643
Organism: Blastococcus montanus (Prokaryotes > Bacteria > Actinomycetota > Blastococcus)
Projected from a reference pathway through KEGG orthologs, so not all of it need apply to this organism.
Only part of this genome's gene assignments is listed here.
Class: Metabolism > Xenobiotics biodegradation and metabolism

Reactions
4-Fumarylacetoacetate => Fumarate + Acetoacetate. Acetoacetate + Fumarate <=> 4-Fumarylacetoacetate + H2O (R01364, EC 3.7.1.2). Catalysed by fumarylacetoacetase: fahA (ABDB74_12445).
